Organism: Dickeya aquatica. Proteins placed by automatic annotation (unreviewed entries).

Sub-pathway: L-serine from 3-phospho-D-glycerate
Step 1 of 3: phosphoglycerate dehydrogenase (EC 1.1.1.95); 2-oxoglutarate reductase (EC 1.1.1.399). Genes: serA (DAQ1742_03913, A0A375AFK2)
  (2R)-3-phosphoglycerate + NAD(+) = 3-phosphooxypyruvate + NADH + H(+) [RHEA:12641]
  (R)-2-hydroxyglutarate + NAD(+) = 2-oxoglutarate + NADH + H(+) [RHEA:49612]
Step 2 of 3: phosphoserine transaminase (EC 2.6.1.52). Genes: serC (DAQ1742_02081, A0A375AAD8)
  O-phospho-L-serine + 2-oxoglutarate = 3-phosphooxypyruvate + L-glutamate [RHEA:14329]
  4-(phosphooxy)-L-threonine + 2-oxoglutarate = (R)-3-hydroxy-2-oxo-4-phosphooxybutanoate + L-glutamate [RHEA:16573]
Step 3 of 3: phosphoserine phosphatase (EC 3.1.3.3). Genes: serB (DAQ1742_00558, A0A375A6C9)
  O-phospho-D-serine + H2O = D-serine + phosphate [RHEA:24873]
  O-phospho-L-serine + H2O = L-serine + phosphate [RHEA:21208]

Pathway: L-serine biosynthesis (amino-acid biosynthesis) in Dickeya aquatica.
